# Flagellar assembly - Viridibacillus arvi
KEGG pathway vij02040
Organism: Viridibacillus arvi (Prokaryotes > Bacteria > Bacilli > Viridibacillus)
Projected from a reference pathway through KEGG orthologs, so not all of it need apply to this organism.
Class: Cellular Processes > Cell motility

Genes
- fliE (JNUCC6_19935): flagellar hook-basal body complex protein FliE [K02408]
- fliF (JNUCC6_19940): flagellar M-ring protein FliF [K02409]
- fliG (JNUCC6_19945): flagellar motor switch protein FliG [K02410]
- fliH (JNUCC6_19950): flagellar assembly protein FliH [K02411]
- fliI (JNUCC6_19955): flagellar protein export ATPase FliI [K02412; EC 7.4.2.8]
- fliJ (JNUCC6_19960): flagellar export protein FliJ [K02413]
- JNUCC6_19970: flagellar hook-length control protein FliK [K02414]
- fliL (JNUCC6_19995): flagellar basal body-associated protein FliL [K02415]
- fliM (JNUCC6_20000): flagellar motor switch protein FliM [K02416]
- fliY (JNUCC6_20005): flagellar motor switch phosphatase FliY [K02417]
- JNUCC6_20015: flagellar biosynthetic protein FliO [K02418]
- fliP (JNUCC6_20020): flagellar type III secretion system pore protein FliP [K02419]
- fliQ (JNUCC6_20025): flagellar biosynthesis protein FliQ [K02420]
- fliR (JNUCC6_20030): flagellar type III secretion system protein FliR [K02421]
- flhA (JNUCC6_20040): flagellar biosynthesis protein FlhA [K02400]
- flhB (JNUCC6_20035): flagellar biosynthesis protein FlhB [K02401]
- flgB (JNUCC6_19925): flagellar basal body rod protein FlgB [K02387]
- flgC (JNUCC6_19930): flagellar basal body rod protein FlgC [K02388]
- flgD (JNUCC6_19975): flagellar hook assembly protein FlgD [K02389]
- flgG (JNUCC6_19985): flagellar basal body rod protein FlgG [K02390]
- JNUCC6_17680: flagellar hook-basal body protein [K02391]
- JNUCC6_17685: flagellar hook-basal body protein [K02392]
- flgK (JNUCC6_18275): flagellar hook-associated protein FlgK [K02396]
- flgL (JNUCC6_18280): flagellar hook-associated protein FlgL [K02397]
- JNUCC6_17735: flagellin [K02406]
- JNUCC6_18300: flagellin [K02406]
- JNUCC6_18360: flagellin [K02406]
- fliD (JNUCC6_18370): flagellar filament capping protein FliD [K02407]
- fliS (JNUCC6_18375): flagellar export chaperone FliS [K02422]
- JNUCC6_18380: flagellar protein FliT [K02423]
- motA (JNUCC6_11870): flagellar motor stator protein MotA [K02556]
- motB (JNUCC6_11865): flagellar motor protein MotB [K02557]
- flgM (JNUCC6_18265): flagellar biosynthesis anti-sigma factor FlgM [K02398]
- JNUCC6_02150: amino acid ABC transporter substrate-binding protein [K02424]
- rpoD (JNUCC6_08220): RNA polymerase sigma factor RpoD [K03086]
- rpoN (JNUCC6_11005): RNA polymerase factor sigma-54 [K03092]
- rpoN (JNUCC6_12415): RNA polymerase factor sigma-54 [K03092]
- JNUCC6_20085: FliA/WhiG family RNA polymerase sigma factor [K02405]
